Organism: Oryza sativa ssp. indica
Source: MapMan bin assignment (PLAZA 5.0)

Genes assigned to this bin (2):
- OsR498G0102506100.01
- OsR498G0713977200.01

MapMan bin: Chromatin organisation > histone chaperone activities > CAF1 histone chaperone complex > component CAF1a/FAS1
Identifier: 12.2.1.1
Parent bin: Chromatin organisation > histone chaperone activities > CAF1 histone chaperone complex
